A KEGG organism pathway
Organism: Semicossyphus pulcher (California sheephead) (Eukaryotes > Animals > Fishes > other Teleostei)
Genes are placed on KEGG's reference pathway by orthology. The organism may not use every step.

[Interactions and regulation (reference wiring, genes placed by orthology)]
* rptor binds mtor.
* mtor binds mlst8.
* The complex of rptor + mtor + mlst8 inhibits the complex of ulk2 + atg13 + atg101 by phosphorylation.
* The complex of rptor + mtor + mlst8 activates igbp1.
* igbp1 activates ppp2cab/138597981 [PPP2C]/138609849 [PPP2C].
* ppp2cab/138597981 [PPP2C]/138609849 [PPP2C] inhibits the complex of ulk2 + atg13 + atg101 by dephosphorylation.
* ulk2 activates atg13.
* atg13 binds atg101.
* pik3c3 activates 1-Phosphatidyl-D-myo-inositol by phosphorylation.
* atg10 activates atg12.
* atg5 binds atg12.
* atg16l1 binds the complex of atg12 + atg5.
* The complex of atg16l1 + atg12 + atg5 indirectly activates gabarapb/138583638 [GABARAP].
* The complex of atg16l1 + atg12 + atg5 activates atg3.
* atg3 activates gabarapb/138583638 [GABARAP].
* atg4da group (atg4da, atg4c, atg4b, 138604075 [ATG4]) activates gabarapb/138583638 [GABARAP].
* atg4da group inhibits the complex of gabarapb/138583638 [GABARAP] + Phosphatidylethanolamine.
* atg7 activates atg12 and gabarapb/138583638 [GABARAP].

[Genes]
* pik3c3 (138600638): phosphatidylinositol 3-kinase [K00914; EC 2.7.1.137]
* ppp2cab (138596985): (RefSeq) serine\/threonine-protein phosphatase 2A catalytic subunit alpha isoform [K04382; EC 3.1.3.16]
* 138597981: serine\/threonine-protein phosphatase 2A catalytic subunit alpha isoform-like [K04382; EC 3.1.3.16]
* 138609849: serine\/threonine-protein phosphatase 2A catalytic subunit beta isoform [K04382; EC 3.1.3.16]
* mtor (138589466): serine/threonine-protein kinase mTOR [K07203; EC 2.7.11.1]
* rptor (138604879): regulatory associated protein of mTOR [K07204]
* mlst8 (138593442): target of rapamycin complex subunit LST8 [K08266]
* ulk2 (138604631): serine/threonine-protein kinase ULK2 [K08269; EC 2.7.11.1]
* atg13 (138603417): autophagy-related protein 13 [K08331]
* pik3r4 (138584414): phosphoinositide-3-kinase, regulatory subunit 4 [K08333; EC 2.7.11.1]
* becn1 (138593269): beclin [K08334]
* atg12 (138584667): ubiquitin-like protein ATG12 [K08336]
* atg7 (138605553): ubiquitin-like modifier-activating enzyme ATG7 [K08337]
* atg5 (138583893): autophagy-related protein 5 [K08339]
* 138583638: gamma-aminobutyric acid receptor-associated protein-like 1 [K08341]
* gabarapb (138600792): gamma-aminobutyric acid receptor-associated protein [K08341]
* atg4da (138594499): (RefSeq) cysteine protease atg4da [K08342; EC 3.4.22.-]
* 138604075: cysteine protease atg4da [K08342; EC 3.4.22.-]
* atg4c (138607168): (RefSeq) cysteine protease ATG4C [K08342; EC 3.4.22.-]
* atg4b (138607649): (RefSeq) cysteine protease ATG4B isoform X1 [K08342; EC 3.4.22.-]
* atg3 (138603430): ubiquitin-like-conjugating enzyme ATG3 [K08343]
* igbp1 (138597723): immunoglobulin-binding protein 1 [K17606]
* atg10 (138612042): ubiquitin-like-conjugating enzyme ATG10 [K17888]
* atg16l1 (138596724): autophagy-related protein 16-1 [K17890]
* atg2b (138591251): autophagy-related protein 2 [K17906]
* atg2a (138598092): autophagy-related protein 2 [K17906]
* atg9a (138591581): autophagy-related protein 9 [K17907]
* atg9b (138612011): autophagy-related protein 9 [K17907]
* 138593173: autophagy-related protein 18 [K17908]
* wipi1 (138602688): autophagy-related protein 18 [K17908]
* wipi2 (138604317): autophagy-related protein 18 [K17908]
* atg101 (138601565): autophagy-related protein 101 [K19730]

The pathway described above: Autophagy - other - Semicossyphus pulcher (California sheephead)
KEGG pathway spul04136
Class: Cellular Processes > Transport and catabolism

Autophagy is a degradative pathway for the removal of cytoplasmic materials in eukaryotic cells, and is characterized by the formation of a double-membrane structure called the autophagosome, either in a housekeeping capacity or during stress and senescence. The process of autophagy could be divided into several stages: induction, vesicle nucleation, elongation and closure, and fusion and digestion. Most essential autophagic machineries are conserved throughout eukaryotes (see map04140 for animals and map04138 for fungi). This map is for other eukaryotes including plants and protists, where autophagy related genes (ATGs) play similar roles in the life cycle. However, autophagy has been relatively less studied in lower eukaryotes.
